Amino sugar and nucleotide sugar metabolism - Cohnella cholangitidis
KEGG pathway cchl00520
Organism: Cohnella cholangitidis (Prokaryotes > Bacteria > Bacilli > Cohnella)
Genes are placed on KEGG's reference pathway by orthology. The organism may not use every step.
Class: Metabolism > Carbohydrate metabolism

## UDP-MurNAc biosynthesis, Fru-6P => UDP-MurNAc (module M00995, complete in this genome)
(1) D-Fructose 6-phosphate => D-Glucosamine 6-phosphate. L-Glutamine + D-Fructose 6-phosphate <=> L-Glutamate + D-Glucosamine 6-phosphate (R00768, EC 2.6.1.16). Catalysed by glutamine---fructose-6-phosphate transaminase (isomerizing): glmS (FPL14_10220).
(2) D-Glucosamine 6-phosphate <=> alpha-D-Glucosamine 1-phosphate. alpha-D-Glucosamine 1-phosphate <=> D-Glucosamine 6-phosphate (R02060, EC 5.4.2.10). Catalysed by phosphoglucosamine mutase: FPL14_08735, FPL14_10230.
(3) alpha-D-Glucosamine 1-phosphate => N-Acetyl-alpha-D-glucosamine 1-phosphate. Acetyl-CoA + alpha-D-Glucosamine 1-phosphate <=> CoA + N-Acetyl-alpha-D-glucosamine 1-phosphate (R05332, EC 2.3.1.157). Catalysed by bifunctional UDP-N-acetylglucosamine pyrophosphorylase / glucosamine-1-phosphate N-acetyltransferase: glmU (FPL14_14250).
(4) N-Acetyl-alpha-D-glucosamine 1-phosphate => UDP-N-acetyl-alpha-D-glucosamine. UTP + N-Acetyl-alpha-D-glucosamine 1-phosphate <=> Diphosphate + UDP-N-acetyl-alpha-D-glucosamine (R00416, EC 2.7.7.23). Catalysed by bifunctional UDP-N-acetylglucosamine pyrophosphorylase / glucosamine-1-phosphate N-acetyltransferase: glmU.
(5) UDP-N-acetyl-alpha-D-glucosamine => UDP-N-acetyl-3-(1-carboxyvinyl)-D-glucosamine. Phosphoenolpyruvate + UDP-N-acetyl-alpha-D-glucosamine <=> UDP-N-acetyl-3-(1-carboxyvinyl)-D-glucosamine + Orthophosphate (R00660, EC 2.5.1.7). Catalysed by UDP-N-acetylglucosamine 1-carboxyvinyltransferase: murA (FPL14_03565), murA (FPL14_11510), FPL14_16255.
(6) UDP-N-acetyl-3-(1-carboxyvinyl)-D-glucosamine => UDP-N-acetylmuramate. UDP-N-acetylmuramate + NAD+ <=> UDP-N-acetyl-3-(1-carboxyvinyl)-D-glucosamine + NADH + H+ (R03191, EC 1.3.1.98). Catalysed by UDP-N-acetylmuramate dehydrogenase: murB (FPL14_03570). Alternatively: UDP-N-acetylmuramate + NADP+ <=> UDP-N-acetyl-3-(1-carboxyvinyl)-D-glucosamine + NADPH + H+ (R03192, EC 1.3.1.98). Catalysed by UDP-N-acetylmuramate dehydrogenase: murB.

## UDP-Glc biosynthesis, Glc => UDP-Glc (module M00549, complete in this genome)
(1) alpha-D-Glucose => alpha-D-Glucose 6-phosphate. ATP + alpha-D-Glucose <=> ADP + alpha-D-Glucose 6-phosphate (R01786, EC 2.7.1.2). Catalysed by glucokinase: FPL14_01865, FPL14_04625, FPL14_08345, FPL14_16475.
(2) alpha-D-Glucose 6-phosphate <=> D-Glucose 1-phosphate. D-Glucose 1-phosphate <=> alpha-D-Glucose 6-phosphate (R00959, EC 5.4.2.2). Catalysed by phosphoglucomutase: FPL14_11450.
(3) D-Glucose 1-phosphate <=> UDP-glucose. UTP + D-Glucose 1-phosphate <=> Diphosphate + UDP-glucose (R00289, EC 2.7.7.9). Catalysed by UTP--glucose-1-phosphate uridylyltransferase: galU (FPL14_10795), galU (FPL14_20105).

## UDP-Gal biosynthesis, Gal => UDP-Gal (module M00554, complete in this genome)
(1) alpha-D-Galactose => alpha-D-Galactose 1-phosphate. ATP + alpha-D-Galactose <=> ADP + alpha-D-Galactose 1-phosphate (R01092, EC 2.7.1.6). Catalysed by galactokinase: FPL14_07560.
(2) alpha-D-Galactose 1-phosphate <=> UDP-alpha-D-galactose. UDP-glucose + alpha-D-Galactose 1-phosphate <=> D-Glucose 1-phosphate + UDP-alpha-D-galactose (R00955, EC 2.7.7.12). Catalysed by UDPglucose--hexose-1-phosphate uridylyltransferase: FPL14_07550.

## UDP-Xyl/L-Ara biosynthesis, UDP-Glc => UDP-Xyl => UDP-L-Ala (module M00997, partly present)
(1) UDP-glucose => UDP-glucuronate. UDP-glucose + H2O + 2 NAD+ <=> UDP-glucuronate + 2 NADH + 2 H+ (R00286, EC 1.1.1.22). Catalysed by UDPglucose 6-dehydrogenase: FPL14_05855, FPL14_10800.
(2) UDP-glucuronate => UDP-D-xylose. UDP-glucuronate <=> UDP-D-xylose + CO2 (R01384, EC 4.1.1.35). Catalysed by UDP-glucuronate decarboxylase: FPL14_20075.
(3) UDP-D-xylose <=> UDP-L-arabinose. Reaction R01473. No gene is listed for this step.

## GDP-Man biosynthesis, Fru-6P => GDP-Man (module M01000, partly present)
(1) D-Fructose 6-phosphate <=> D-Mannose 6-phosphate. D-Mannose 6-phosphate <=> D-Fructose 6-phosphate (R00772, EC 5.3.1.8). Catalysed by mannose-6-phosphate isomerase: FPL14_21160; mannose-1-phosphate guanylyltransferase / mannose-6-phosphate isomerase: FPL14_11075.
(2) D-Mannose 6-phosphate <=> D-Mannose 1-phosphate. Reaction R01818. No gene is listed for this step.
(3) D-Mannose 1-phosphate <=> GDP-mannose. GTP + D-Mannose 1-phosphate <=> Diphosphate + GDP-mannose (R00885, EC 2.7.7.13). Catalysed by mannose-1-phosphate guanylyltransferase: FPL14_07670; mannose-1-phosphate guanylyltransferase / mannose-6-phosphate isomerase: FPL14_11075.

## Further reactions
1,6-Anhydro-N-acetyl-beta-muramate => N-Acetylmuramic acid 6-phosphate. ATP + 1,6-Anhydro-N-acetyl-beta-muramate + H2O <=> ADP + N-Acetylmuramic acid 6-phosphate (R12755, EC 2.7.1.170). Catalysed by anhydro-N-acetylmuramic acid kinase: FPL14_22535.
UDP-glucose <=> UDP-alpha-D-galactose (R00291, EC 5.1.3.2). Catalysed by UDP-glucose 4-epimerase: galE (FPL14_07555), galE (FPL14_11095).
D-Glucosamine 6-phosphate => D-Fructose 6-phosphate. D-Glucosamine 6-phosphate + H2O <=> D-Fructose 6-phosphate + Ammonia (R00765, EC 3.5.99.6). Catalysed by glucosamine-6-phosphate deaminase: nagB (FPL14_07920).
UDP-N-acetyl-alpha-D-glucosamine <=> UDP-N-acetyl-D-mannosamine (R00420, EC 5.1.3.14). Catalysed by UDP-N-acetylglucosamine 2-epimerase (non-hydrolysing): FPL14_11635.
Chitin => N-Acetyl-D-glucosamine. Chitin + H2O <=> N-Acetyl-D-glucosamine + Chitin (R01206, EC 3.2.1.14). Catalysed by chitinase: FPL14_21835, FPL14_20380.
N-Acetyl-D-mannosamine 6-phosphate <=> N-Acetyl-D-glucosamine 6-phosphate. N-Acetyl-D-glucosamine 6-phosphate <=> N-Acetyl-D-mannosamine 6-phosphate (R02087, EC 5.1.3.9). Catalysed by N-acylglucosamine-6-phosphate 2-epimerase: FPL14_01870, FPL14_18095.
N-Acetyl-D-glucosamine 6-phosphate => D-Glucosamine 6-phosphate. N-Acetyl-D-glucosamine 6-phosphate + H2O <=> D-Glucosamine 6-phosphate + Acetate (R02059, EC 3.5.1.25). Catalysed by N-acetylglucosamine-6-phosphate deacetylase: nagA (FPL14_07925), nagA (FPL14_14680).
Chitin => Chitobiose. Chitin + H2O <=> Chitobiose + Chitin (R02334, EC 3.2.1.14). Catalysed by chitinase: FPL14_21835, FPL14_20380.
Chitobiose => N-Acetyl-D-glucosamine. Chitobiose + H2O <=> 2 N-Acetyl-D-glucosamine (R00022, EC 3.2.1.52). Catalysed by beta-N-acetylhexosaminidase: nagZ (FPL14_03415), FPL14_24705, nagZ (FPL14_04630); hexosaminidase: FPL14_15800.
alpha-D-Glucose 6-phosphate <=> beta-D-Fructose 6-phosphate (R02740, EC 5.3.1.9). Catalysed by glucose-6-phosphate isomerase: FPL14_21040.
alpha-D-Glucose 6-phosphate <=> D-Fructose 6-phosphate (R13199, EC 5.3.1.9). Catalysed by glucose-6-phosphate isomerase: FPL14_21040.
D-Glucose 1-phosphate <=> ADP-glucose. ATP + D-Glucose 1-phosphate <=> Diphosphate + ADP-glucose (R00948, EC 2.7.7.27). Catalysed by glucose-1-phosphate adenylyltransferase: FPL14_25800, glgD (FPL14_25805).
1,4-beta-D-Xylan => D-Xylose. D-Xylose + 1,4-beta-D-Xylan <=> 1,4-beta-D-Xylan + H2O (R01433, EC 3.2.1.37). Catalysed by xylan 1,4-beta-xylosidase: FPL14_24545, FPL14_24680, FPL14_24860, FPL14_06765.
Arabinan => L-Arabinose. Arabinan + H2O <=> Arabinan + L-Arabinose (R01762, EC 3.2.1.55). Catalysed by alpha-L-arabinofuranosidase: FPL14_07010, FPL14_28970, FPL14_16705, FPL14_19560.
GDP-L-fucose <=> GDP-4-dehydro-6-deoxy-D-mannose. GDP-L-fucose + NADP+ <=> GDP-4-dehydro-6-deoxy-D-mannose + NADPH + H+ (R05692, EC 1.1.1.271). Catalysed by GDP-L-fucose synthase: FPL14_11080.
D-Fructose => D-Fructose 6-phosphate. ATP + D-Fructose <=> ADP + D-Fructose 6-phosphate (R00760, EC 2.7.1.4). Catalysed by fructokinase: FPL14_09860, FPL14_16165, FPL14_17220.
D-Glucose => alpha-D-Glucose 6-phosphate. Protein N(pi)-phospho-L-histidine + D-Glucose <=> Protein histidine + alpha-D-Glucose 6-phosphate (R02738, EC 2.7.1.199). Catalysed by glucose PTS system EIICBA or EIICB component: FPL14_03170.

## Other genes on the map
FPL14_18070: N-acetylneuraminate lyase [K01639; EC 4.1.3.3]
FPL14_19830: N-acetylneuraminate lyase [K01639; EC 4.1.3.3]
FPL14_15555: N-acetylneuraminate lyase [K01639; EC 4.1.3.3]
FPL14_11365: nucleotide sugar dehydrogenase [K02472; EC 1.1.1.336]
FPL14_05835: nucleotide sugar dehydrogenase [K13015; EC 1.1.1.136]
FPL14_08745: nucleotide sugar dehydrogenase [K13015; EC 1.1.1.136]
FPL14_26465: nucleotide sugar dehydrogenase [K02474; EC 1.1.1.136, 1.1.1.-]
neuC (FPL14_11290): UDP-N-acetylglucosamine 2-epimerase (hydrolyzing) [K18429; EC 3.2.1.184]
FPL14_11265: acylneuraminate cytidylyltransferase family protein [K18431; EC 2.7.7.82]
gmd (FPL14_11085): GDP-mannose 4,6-dehydratase [K01711; EC 4.2.1.47]

## Compounds on the reference map, across all species
UDP-glucose; D-Glucose; UDP-N-acetyl-alpha-D-glucosamine; UDP-alpha-D-galactose; D-Fructose 6-phosphate; D-Fructose; GDP-mannose; D-Glucose 1-phosphate; CMP-N-acetylneuraminate; N-Acetyl-D-glucosamine; D-Mannose; UDP-glucuronate; D-Xylose; UDP-D-xylose; D-Glucuronate; UDP-N-acetyl-D-galactosamine; D-Arabinose; L-Arabinose; alpha-D-Glucose; N-Acetylneuraminate; D-Mannose 6-phosphate; GDP-L-fucose; D-Glucosamine; D-Galacturonate; D-Glucosamine 6-phosphate; N-Acetyl-D-glucosamine 6-phosphate; GDP-glucose; alpha-D-Galactose 1-phosphate; Chitin; ADP-glucose; CDP-glucose; UDP-D-galacturonate; D-Mannose 1-phosphate; N-Acetyl-D-mannosamine; alpha-D-Glucose 6-phosphate; Pectin; Chitosan; UDP-L-arabinose; GDP-D-mannuronate; alpha-D-Galactose; Ferricytochrome b5; Ferrocytochrome b5; L-Fucose; UDP-N-acetylmuramate; N-Acetyl-D-galactosamine; UDP-N-acetyl-D-mannosamine; CDP-4-dehydro-6-deoxy-D-glucose; GDP-4-dehydro-6-deoxy-D-mannose; UDP-apiose; Chitobiose; CDP-abequose; UDP-L-rhamnose; GDP-L-galactose; 1,4-beta-D-Xylan; Arabinan; N-Acetylmuramate; GDP-6-deoxy-D-talose; L-Fucose 1-phosphate; GDP-6-deoxy-D-mannose; N-Glycoloyl-neuraminate; CDP-3,6-dideoxy-D-glucose; CDP-3,6-dideoxy-D-mannose; CMP-N-glycoloylneuraminate; UDP-alpha-D-galactofuranose; beta-L-Arabinose 1-phosphate; 1-Phospho-alpha-D-galacturonate; UDP-4-dehydro-6-deoxy-D-glucose; N-Acetyl-D-mannosamine 6-phosphate; CDP-4-dehydro-3,6-dideoxy-D-glucose; N-Acetyl-alpha-D-glucosamine 1-phosphate; UDP-N-acetyl-2-amino-2-deoxy-D-glucuronate; UDP-2-acetamido-4-dehydro-2,6-dideoxyglucose; UDP-2-acetamido-4-amino-2,4,6-trideoxy-alpha-D-glucose; UDP-N-acetyl-3-(1-carboxyvinyl)-D-glucosamine; D-Glucuronate 1-phosphate; D-Glucosaminide; alpha-D-Glucosamine 1-phosphate; UDP-N-acetyl-D-mannosaminouronate; N-Acetylneuraminate 9-phosphate; D-Galactosamine 6-phosphate; UDP-6-sulfoquinovose; UDP-N-acetyl-D-galactosaminuronic acid; GDP-L-gulose; UDP-L-Ara4N; UDP-L-Ara4FN; UDP-L-Ara4O; Undecaprenyl phosphate alpha-L-Ara4FN; Undecaprenyl phosphate alpha-L-Ara4N; alpha-D-Arabinopyranose 1-phosphate; N-Acetylmuramic acid 6-phosphate; GDP-D-arabinopyranose; CDP-4-dehydro-3,6-dideoxy-D-glucose epimer; CDP-ascarylose; UDP-4-keto-rhamnose; N-Acetyl-alpha-D-galactosamine 1-phosphate; UDP-L-arabinofuranose; UDP-2,3-diacetamido-2,3-dideoxy-alpha-D-glucuronate; UDP-2,3-diacetamido-2,3-dideoxy-alpha-D-mannuronate; 1,6-Anhydro-N-acetyl-beta-muramate; UDP-2-acetamido-2,6-dideoxy-beta-L-arabino-hexos-4-ulose; UDP-4-amino-4,6-dideoxy-N-acetyl-beta-L-altrosamine; UDP-2,4-bis(acetamido)-2,4,6-trideoxy-beta-L-altropyranose; 2,4-Bis(acetamido)-2,4,6-trideoxy-beta-L-altropyranose; Pseudaminic acid; CMP-pseudaminic acid; UDP-N,N'-diacetylbacillosamine; UDP-2-acetamido-3-amino-2,3-dideoxy-alpha-D-glucuronate; UDP-2-acetamido-2-deoxy-alpha-D-ribo-hex-3-uluronate; N,N'-Diacetyllegionaminate; CMP-N,N'-diacetyllegionaminate; 2,4-Diacetamido-2,4,6-trideoxy-D-mannopyranose; GDP-4-amino-4,6-dideoxy-alpha-D-mannose; GDP-4-acetamido-4,6-dideoxy-alpha-D-mannose; 3-Deoxy-D-glycero-D-galacto-non-2-ulopyranosonate; N-Acetylmuramic acid alpha-1-phosphate; 3-Deoxy-D-glycero-D-galacto-non-2-ulopyranosonate 9-phosphate; CMP-3-deoxy-D-glycero-D-galacto-non-2-ulopyranosonate; alpha-D-Galactosamine 1-phosphate; UDP-N-acetyl-alpha-D-xylosamine

## Modules complete in this genome
UDP-Glc biosynthesis, Glc => UDP-Glc (M00549)
UDP-Gal biosynthesis, Gal => UDP-Gal (M00554)
UDP-GlcNAc biosynthesis, prokaryotes, Fru-6P => UDP-GlcNAc (M00909)
UDP-MurNAc biosynthesis, Fru-6P => UDP-MurNAc (M00995)

## Related pathways
Glycolysis / Gluconeogenesis; Pentose and glucuronate interconversions; Fructose and mannose metabolism; Galactose metabolism; Ascorbate and aldarate metabolism; Starch and sucrose metabolism; Polyketide sugar unit biosynthesis; Acarbose and validamycin biosynthesis; Peptidoglycan biosynthesis
